Alanine, aspartate and glutamate metabolism - Flagellimonas alginilytica
KEGG pathway faj00250
Organism: Flagellimonas alginilytica (Prokaryotes > Bacteria > Bacteroidota > Flagellimonas)
Projected from a reference pathway through KEGG orthologs, so not all of it need apply to this organism.
Only part of this genome's gene assignments is listed here.
Class: Metabolism > Amino acid metabolism

Reactions
  L-Glutamate <=> Ammonia + 2-Oxoglutarate. L-Glutamate + NADP+ + H2O <=> 2-Oxoglutarate + Ammonia + NADPH + H+ (R00248, EC 1.4.1.4). Catalysed by glutamate dehydrogenase (NADP+): gdhA (ABTP35_05580).
  L-Glutamine => Ammonia + L-Glutamate. L-Glutamine + H2O <=> L-Glutamate + Ammonia (R00256, EC 6.3.5.5). Catalysed by carbamoyl-phosphate synthase small subunit: carA (ABTP35_03245).
  L-Glutamine => Carbamoyl phosphate. 2 ATP + L-Glutamine + HCO3- + H2O <=> 2 ADP + Orthophosphate + L-Glutamate + Carbamoyl phosphate (R00575, EC 6.3.5.5). Catalysed by carbamoyl-phosphate synthase small subunit: carA.
  L-Glutamine => D-Glucosamine 6-phosphate. L-Glutamine + D-Fructose 6-phosphate <=> L-Glutamate + D-Glucosamine 6-phosphate (R00768, EC 2.6.1.16). Catalysed by glutamine---fructose-6-phosphate transaminase (isomerizing): glmS (ABTP35_05350).
  L-Glutamine => 5-Phosphoribosylamine. 5-Phosphoribosylamine + Diphosphate + L-Glutamate <=> L-Glutamine + 5-Phospho-alpha-D-ribose 1-diphosphate + H2O (R01072, EC 2.4.2.14). Catalysed by amidophosphoribosyltransferase: ABTP35_05955.
  L-Aspartate <=> Oxaloacetate. L-Aspartate + 2-Oxoglutarate <=> Oxaloacetate + L-Glutamate (R00355, EC 2.6.1.1). Catalysed by aspartate aminotransferase: ABTP35_11115.
  L-Aspartate <=> L-Asparagine. ATP + L-Aspartate + L-Glutamine + H2O <=> AMP + Diphosphate + L-Asparagine + L-Glutamate (R00578, EC 6.3.5.4). Catalysed by asparagine synthase (glutamine-hydrolysing): asnB (ABTP35_02855), asnB (ABTP35_14295).
  N6-(1,2-Dicarboxyethyl)-AMP => Fumarate. N6-(1,2-Dicarboxyethyl)-AMP <=> Fumarate + AMP (R01083, EC 4.3.2.2). Catalysed by adenylosuccinate lyase: purB (ABTP35_11605).
  L-Aspartate => N-(L-Arginino)succinate. ATP + L-Citrulline + L-Aspartate <=> AMP + Diphosphate + N-(L-Arginino)succinate (R01954, EC 6.3.4.5). Catalysed by argininosuccinate synthase: ABTP35_04660.
  N-(L-Arginino)succinate => Fumarate. N-(L-Arginino)succinate <=> Fumarate + L-Arginine (R01086, EC 4.3.2.1). Catalysed by argininosuccinate lyase: argH (ABTP35_04695).
